ecModel (Yeast-Species-GEMs, ec_Lachancea_thermotolerans_GEM): Steroid biosynthesis (part 1 of 2)
Organism: Lachancea thermotolerans
230 reactions and 24 genes.

1. C-s24 sterol reductase, EC 1.3.1.71
   ergosta-5,7,22,24(28)-tetraen-3beta-ol + H+ + NADPH → ergosterol + NADP(+)  (endoplasmic reticulum)
   Genes: C5DHX2_LACTC

2. squalene epoxidase (NAD), EC 1.14.14.17
   H+ + NADH + oxygen + squalene → (S)-2,3-epoxysqualene + H2O + NAD  (endoplasmic reticulum)
   Genes: C5DCK4_LACTC

3. squalene epoxidase (NADP), EC 1.14.14.17
   H+ + NADPH + oxygen + squalene → (S)-2,3-epoxysqualene + H2O + NADP(+)  (endoplasmic reticulum)
   Genes: C5DCK4_LACTC

4. squalene synthase, EC 2.5.1.21
   2 farnesyl diphosphate + H+ + NADPH → 2 diphosphate + NADP(+) + squalene  (cytoplasm)
   Genes: C5DKR6_LACTC

5. C-3 sterol dehydrogenase, EC 1.1.1.170
   NADP(+) + zymosterol intermediate 1c → CO2 + H+ + NADPH + zymosterol intermediate 2  (cytoplasm)
   Genes: C5DHZ1_LACTC

6. C-3 sterol keto reductase (zymosterol), EC 1.1.1.270
   H+ + NADPH + zymosterol intermediate 2 → NADP(+) + zymosterol  (cytoplasm)
   Genes: C5DN00_LACTC

7. S-adenosyl-methionine delta-24-sterol-c-methyltransferase (No1)
   S-adenosyl-L-methionine + zymosterol + 0.025253 prot_C5DLV3 → fecosterol + H+ + S-adenosyl-L-homocysteine  (cytoplasm)
   Genes: C5DLV3_LACTC

8. C-8 sterol isomerase, EC 5.-.-.-
   fecosterol → episterol  (cytoplasm)
   Genes: C5DBW1_LACTC

9. C-5 sterol desaturase, EC 1.14.19.20
   episterol + H+ + NADPH + oxygen → ergosta-5,7,24(28)-trien-3beta-ol + 2 H2O + NADP(+)  (cytoplasm)
   Genes: C5DNM3_LACTC

10. C-22 sterol desaturase (NADP), EC 1.14.19.41
   ergosta-5,7,24(28)-trien-3beta-ol + H+ + NADPH + oxygen → ergosta-5,7,22,24(28)-tetraen-3beta-ol + 2 H2O + NADP(+)  (cytoplasm)
   Genes: C5DGS3_LACTC

11. diacylglycerol acyltransferase (1-16:0, 2-16:1, 3-16:0), ER membrane, EC 2.3.1.20, 2.3.1.22, 2.3.1.26
   palmitoyl-CoA + diglyceride (1-16:0, 2-16:1) → CoA + triglyceride (1-16:0, 2-16:1, 3-16:0)  (endoplasmic reticulum membrane)
   Genes: C5DBX9_LACTC or C5DF03_LACTC

12. diacylglycerol acyltransferase (1-16:0, 2-18:1, 3-16:0), ER membrane, EC 2.3.1.20, 2.3.1.22, 2.3.1.26
   palmitoyl-CoA + diglyceride (1-16:0, 2-18:1) → CoA + triglyceride (1-16:0, 2-18:1, 3-16:0)  (endoplasmic reticulum membrane)
   Genes: C5DBX9_LACTC or C5DF03_LACTC

13. diacylglycerol acyltransferase (1-16:1, 2-16:1, 3-16:0), ER membrane, EC 2.3.1.20, 2.3.1.22, 2.3.1.26
   palmitoyl-CoA + diglyceride (1-16:1, 2-16:1) → CoA + triglyceride (1-16:1, 2-16:1, 3-16:0)  (endoplasmic reticulum membrane)
   Genes: C5DBX9_LACTC or C5DF03_LACTC

14. diacylglycerol acyltransferase (1-16:1, 2-18:1, 3-16:0), ER membrane, EC 2.3.1.20, 2.3.1.22, 2.3.1.26
   palmitoyl-CoA + diglyceride (1-16:1, 2-18:1) → CoA + triglyceride (1-16:1, 2-18:1, 3-16:0)  (endoplasmic reticulum membrane)
   Genes: C5DBX9_LACTC or C5DF03_LACTC

15. diacylglycerol acyltransferase (1-18:0, 2-16:1, 3-16:0), ER membrane, EC 2.3.1.20, 2.3.1.22, 2.3.1.26
   palmitoyl-CoA + diglyceride (1-18:0, 2-16:1) → CoA + triglyceride (1-18:0, 2-16:1, 3-16:0)  (endoplasmic reticulum membrane)
   Genes: C5DBX9_LACTC or C5DF03_LACTC

16. diacylglycerol acyltransferase (1-18:0, 2-18:1, 3-16:0), ER membrane, EC 2.3.1.20, 2.3.1.22, 2.3.1.26
   palmitoyl-CoA + diglyceride (1-18:0, 2-18:1) → CoA + triglyceride (1-18:0, 2-18:1, 3-16:0)  (endoplasmic reticulum membrane)
   Genes: C5DBX9_LACTC or C5DF03_LACTC

17. diacylglycerol acyltransferase (1-18:1, 2-16:1, 3-16:0), ER membrane, EC 2.3.1.20, 2.3.1.22, 2.3.1.26
   palmitoyl-CoA + diglyceride (1-18:1, 2-16:1) → CoA + triglyceride (1-18:1, 2-16:1, 3-16:0)  (endoplasmic reticulum membrane)
   Genes: C5DBX9_LACTC or C5DF03_LACTC

18. diacylglycerol acyltransferase (1-18:1, 2-18:1, 3-16:0), ER membrane, EC 2.3.1.20, 2.3.1.22, 2.3.1.26
   palmitoyl-CoA + diglyceride (1-18:1, 2-18:1) → CoA + triglyceride (1-18:1, 2-18:1, 3-16:0)  (endoplasmic reticulum membrane)
   Genes: C5DBX9_LACTC or C5DF03_LACTC

19. diacylglycerol acyltransferase (1-16:0, 2-16:1, 3-18:0), ER membrane, EC 2.3.1.20, 2.3.1.22, 2.3.1.26
   stearoyl-CoA + diglyceride (1-16:0, 2-16:1) → CoA + triglyceride (1-16:0, 2-16:1, 3-18:0)  (endoplasmic reticulum membrane)
   Genes: C5DBX9_LACTC or C5DF03_LACTC

20. diacylglycerol acyltransferase (1-16:0, 2-18:1, 3-18:0), ER membrane, EC 2.3.1.20, 2.3.1.22, 2.3.1.26
   stearoyl-CoA + diglyceride (1-16:0, 2-18:1) → CoA + triglyceride (1-16:0, 2-18:1, 3-18:0)  (endoplasmic reticulum membrane)
   Genes: C5DBX9_LACTC or C5DF03_LACTC

21. diacylglycerol acyltransferase (1-16:1, 2-16:1, 3-18:0), ER membrane, EC 2.3.1.20, 2.3.1.22, 2.3.1.26
   stearoyl-CoA + diglyceride (1-16:1, 2-16:1) → CoA + triglyceride (1-16:1, 2-16:1, 3-18:0)  (endoplasmic reticulum membrane)
   Genes: C5DBX9_LACTC or C5DF03_LACTC

22. diacylglycerol acyltransferase (1-16:1, 2-18:1, 3-18:0), ER membrane, EC 2.3.1.20, 2.3.1.22, 2.3.1.26
   stearoyl-CoA + diglyceride (1-16:1, 2-18:1) → CoA + triglyceride (1-16:1, 2-18:1, 3-18:0)  (endoplasmic reticulum membrane)
   Genes: C5DBX9_LACTC or C5DF03_LACTC

23. diacylglycerol acyltransferase (1-18:0, 2-16:1, 3-18:0), ER membrane, EC 2.3.1.20, 2.3.1.22, 2.3.1.26
   stearoyl-CoA + diglyceride (1-18:0, 2-16:1) → CoA + triglyceride (1-18:0, 2-16:1, 3-18:0)  (endoplasmic reticulum membrane)
   Genes: C5DBX9_LACTC or C5DF03_LACTC

24. diacylglycerol acyltransferase (1-18:0, 2-18:1, 3-18:0), ER membrane, EC 2.3.1.20, 2.3.1.22, 2.3.1.26
   stearoyl-CoA + diglyceride (1-18:0, 2-18:1) → CoA + triglyceride (1-18:0, 2-18:1, 3-18:0)  (endoplasmic reticulum membrane)
   Genes: C5DBX9_LACTC or C5DF03_LACTC

25. diacylglycerol acyltransferase (1-18:1, 2-16:1, 3-18:0), ER membrane, EC 2.3.1.20, 2.3.1.22, 2.3.1.26
   stearoyl-CoA + diglyceride (1-18:1, 2-16:1) → CoA + triglyceride (1-18:1, 2-16:1, 3-18:0)  (endoplasmic reticulum membrane)
   Genes: C5DBX9_LACTC or C5DF03_LACTC

26. diacylglycerol acyltransferase (1-18:1, 2-18:1, 3-18:0), ER membrane, EC 2.3.1.20, 2.3.1.22, 2.3.1.26
   stearoyl-CoA + diglyceride (1-18:1, 2-18:1) → CoA + triglyceride (1-18:1, 2-18:1, 3-18:0)  (endoplasmic reticulum membrane)
   Genes: C5DBX9_LACTC or C5DF03_LACTC

27. ergosteryl ester hydrolase (16:1), lipid particle, EC 3.1.1.13
   ergosteryl palmitoleate + H2O → ergosterol + H+ + palmitoleate  (lipid particle)
   Genes: C5E2G8_LACTC or C5DCI9_LACTC or C5DGD1_LACTC

28. ergosteryl ester hydrolase (18:1), lipid particle, EC 3.1.1.13
   H2O + ergosteryl oleate → ergosterol + H+ + oleate  (lipid particle)
   Genes: C5E2G8_LACTC or C5DCI9_LACTC or C5DGD1_LACTC

29. lanosterol synthase (No1)
   (S)-2,3-epoxysqualene + 7.6947e-07 prot_C5E3M7 → lanosterol  (cytoplasm)
   Genes: C5E3M7_LACTC

30. cytochrome P450 lanosterol 14-alpha-demethylase (NADP) (No1)
   2 H+ + lanosterol + 3 NADPH + 3 oxygen + 8.1699e-05 prot_C5DM14 + 8.1699e-05 prot_C5DM76 → 4,4-dimethyl-5alpha-cholesta-8,14,24-trien-3beta-ol + formate + 4 H2O + 3 NADP(+)  (cytoplasm)
   Genes: C5DM14_LACTC and C5DM76_LACTC

31. C-14 sterol reductase, EC 1.3.1.70
   4,4-dimethyl-5alpha-cholesta-8,14,24-trien-3beta-ol + H+ + NADPH → 14-demethyllanosterol + NADP(+)  (cytoplasm)
   Genes: C5DEH6_LACTC

32. C-4 sterol methyl oxidase (4,4-dimethylzymosterol), EC 1.14.13.72
   14-demethyllanosterol + 3 H+ + 3 NADPH + 3 oxygen → 4beta-methylzymosterol-4alpha-carboxylic acid + 4 H2O + 3 NADP(+)  (cytoplasm)
   Genes: C5DF95_LACTC

33. C-3 sterol dehydrogenase (4-methylzymosterol), EC 1.1.1.170
   4beta-methylzymosterol-4alpha-carboxylic acid + NAD → 3-dehydro-4-methylzymosterol + CO2 + H+ + NADH  (cytoplasm)
   Genes: C5DHZ1_LACTC

34. C-3 sterol keto reductase (4-methylzymosterol), EC 1.1.1.270
   3-dehydro-4-methylzymosterol + H+ + NADPH → 4alpha-methylzymosterol + NADP(+)  (cytoplasm)
   Genes: C5DN00_LACTC

35. C-4 methyl sterol oxidase, EC 1.14.13.72
   4alpha-methylzymosterol + H+ + NADPH + oxygen → H2O + NADP(+) + zymosterol intermediate 1a  (cytoplasm)
   Genes: C5DF95_LACTC

36. C-4 methyl sterol oxidase, EC 1.14.13.72
   H+ + NADPH + oxygen + zymosterol intermediate 1a → 2 H2O + NADP(+) + zymosterol intermediate 1b  (cytoplasm)
   Genes: C5DF95_LACTC

37. C-4 methyl sterol oxidase, EC 1.14.13.72
   H+ + NADPH + oxygen + zymosterol intermediate 1b → H2O + NADP(+) + zymosterol intermediate 1c  (cytoplasm)
   Genes: C5DF95_LACTC

38. 1-acyl-sn-glycerol-3-phosphate acyltransferase (1-16:0, 2-18:1), lipid particle (arm)
   oleoyl-CoA + 1-acyl-sn-glycerol 3-phosphate (16:0) → pmet_r_2340  (lipid particle)
   Genes: C5DFB6_LACTC or C5DJP9_LACTC

39. 1-acyl-sn-glycerol-3-phosphate acyltransferase (1-16:0, 2-18:1), lipid particle (No1)
   0.0037037 prot_C5DFB6 [cytoplasm] + pmet_r_2340 [lipid particle] → CoA [lipid particle] + phosphatidate (1-16:0, 2-18:1) [lipid particle]
   Genes: C5DFB6_LACTC

40. 1-acyl-sn-glycerol-3-phosphate acyltransferase (1-16:0, 2-18:1), lipid particle (No2)
   pmet_r_2340 [lipid particle] + 0.00015579 prot_C5DJP9 [cytoplasm] → CoA [lipid particle] + phosphatidate (1-16:0, 2-18:1) [lipid particle]
   Genes: C5DJP9_LACTC

41. 1-acyl-sn-glycerol-3-phosphate acyltransferase (1-16:1, 2-18:1), lipid particle (arm)
   oleoyl-CoA + 1-acyl-sn-glycerol 3-phosphate (16:1) → pmet_r_2341  (lipid particle)
   Genes: C5DFB6_LACTC or C5DJP9_LACTC

42. 1-acyl-sn-glycerol-3-phosphate acyltransferase (1-16:1, 2-18:1), lipid particle (No1)
   0.0037037 prot_C5DFB6 [cytoplasm] + pmet_r_2341 [lipid particle] → CoA [lipid particle] + phosphatidate (1-16:1, 2-18:1) [lipid particle]
   Genes: C5DFB6_LACTC

43. 1-acyl-sn-glycerol-3-phosphate acyltransferase (1-16:1, 2-18:1), lipid particle (No2)
   0.00015579 prot_C5DJP9 [cytoplasm] + pmet_r_2341 [lipid particle] → CoA [lipid particle] + phosphatidate (1-16:1, 2-18:1) [lipid particle]
   Genes: C5DJP9_LACTC

44. 1-acyl-sn-glycerol-3-phosphate acyltransferase (1-18:0, 2-18:1), lipid particle (arm)
   oleoyl-CoA + 1-acyl-sn-glycerol 3-phosphate (18:0) → pmet_r_2342  (lipid particle)
   Genes: C5DFB6_LACTC or C5DJP9_LACTC

45. 1-acyl-sn-glycerol-3-phosphate acyltransferase (1-18:0, 2-18:1), lipid particle (No1)
   0.0037037 prot_C5DFB6 [cytoplasm] + pmet_r_2342 [lipid particle] → CoA [lipid particle] + phosphatidate (1-18:0, 2-18:1) [lipid particle]
   Genes: C5DFB6_LACTC

46. 1-acyl-sn-glycerol-3-phosphate acyltransferase (1-18:0, 2-18:1), lipid particle (No2)
   0.00015579 prot_C5DJP9 [cytoplasm] + pmet_r_2342 [lipid particle] → CoA [lipid particle] + phosphatidate (1-18:0, 2-18:1) [lipid particle]
   Genes: C5DJP9_LACTC

47. 1-acyl-sn-glycerol-3-phosphate acyltransferase (1-18:1, 2-18:1), lipid particle (arm)
   oleoyl-CoA + 1-acyl-sn-glycerol 3-phosphate (18:1) → pmet_r_2343  (lipid particle)
   Genes: C5DFB6_LACTC or C5DJP9_LACTC

48. 1-acyl-sn-glycerol-3-phosphate acyltransferase (1-18:1, 2-18:1), lipid particle (No1)
   0.0037037 prot_C5DFB6 [cytoplasm] + pmet_r_2343 [lipid particle] → CoA [lipid particle] + phosphatidate (1-18:1, 2-18:1) [lipid particle]
   Genes: C5DFB6_LACTC

49. 1-acyl-sn-glycerol-3-phosphate acyltransferase (1-18:1, 2-18:1), lipid particle (No2)
   0.00015579 prot_C5DJP9 [cytoplasm] + pmet_r_2343 [lipid particle] → CoA [lipid particle] + phosphatidate (1-18:1, 2-18:1) [lipid particle]
   Genes: C5DJP9_LACTC

50. TAG lipase (1-16:0, 2-16:1, 3-16:0), lipid particle (arm)
   triglyceride (1-16:0, 2-16:1, 3-16:0) + H2O → pmet_r_3264  (lipid particle)
   Genes: C5DIF8_LACTC or C5DJP9_LACTC or C5DDA2_LACTC or C5DBZ6_LACTC

51. TAG lipase (1-16:0, 2-16:1, 3-16:0), lipid particle (No1)
   pmet_r_3264 [lipid particle] + 0.00015579 prot_C5DIF8 [cytoplasm] → H+ [lipid particle] + palmitate [lipid particle] + diglyceride (1-16:0, 2-16:1) [lipid particle]
   Genes: C5DIF8_LACTC

52. TAG lipase (1-16:0, 2-16:1, 3-16:0), lipid particle (No2)
   0.00015579 prot_C5DJP9 [cytoplasm] + pmet_r_3264 [lipid particle] → H+ [lipid particle] + palmitate [lipid particle] + diglyceride (1-16:0, 2-16:1) [lipid particle]
   Genes: C5DJP9_LACTC

53. TAG lipase (1-16:0, 2-16:1, 3-16:0), lipid particle (No3)
   pmet_r_3264 [lipid particle] + 0.00015579 prot_C5DDA2 [cytoplasm] → H+ [lipid particle] + palmitate [lipid particle] + diglyceride (1-16:0, 2-16:1) [lipid particle]
   Genes: C5DDA2_LACTC

54. TAG lipase (1-16:0, 2-16:1, 3-16:0), lipid particle (No4)
   pmet_r_3264 [lipid particle] + 0.00015579 prot_C5DBZ6 [cytoplasm] → H+ [lipid particle] + palmitate [lipid particle] + diglyceride (1-16:0, 2-16:1) [lipid particle]
   Genes: C5DBZ6_LACTC

55. TAG lipase (1-16:0, 2-16:1, 3-16:1), lipid particle (arm)
   triglyceride (1-16:0, 2-16:1, 3-16:1) + H2O → pmet_r_3265  (lipid particle)
   Genes: C5DIF8_LACTC or C5DJP9_LACTC or C5DDA2_LACTC

56. TAG lipase (1-16:0, 2-16:1, 3-16:1), lipid particle (No1)
   0.00015579 prot_C5DIF8 [cytoplasm] + pmet_r_3265 [lipid particle] → H+ [lipid particle] + palmitoleate [lipid particle] + diglyceride (1-16:0, 2-16:1) [lipid particle]
   Genes: C5DIF8_LACTC

57. TAG lipase (1-16:0, 2-16:1, 3-16:1), lipid particle (No2)
   0.00015579 prot_C5DJP9 [cytoplasm] + pmet_r_3265 [lipid particle] → H+ [lipid particle] + palmitoleate [lipid particle] + diglyceride (1-16:0, 2-16:1) [lipid particle]
   Genes: C5DJP9_LACTC

58. TAG lipase (1-16:0, 2-16:1, 3-16:1), lipid particle (No3)
   0.00015579 prot_C5DDA2 [cytoplasm] + pmet_r_3265 [lipid particle] → H+ [lipid particle] + palmitoleate [lipid particle] + diglyceride (1-16:0, 2-16:1) [lipid particle]
   Genes: C5DDA2_LACTC

59. TAG lipase (1-16:0, 2-16:1, 3-18:0), lipid particle (arm)
   triglyceride (1-16:0, 2-16:1, 3-18:0) + H2O → pmet_r_3266  (lipid particle)
   Genes: C5DIF8_LACTC or C5DJP9_LACTC or C5DDA2_LACTC

60. TAG lipase (1-16:0, 2-16:1, 3-18:0), lipid particle (No1)
   0.00015579 prot_C5DIF8 [cytoplasm] + pmet_r_3266 [lipid particle] → H+ [lipid particle] + stearate [lipid particle] + diglyceride (1-16:0, 2-16:1) [lipid particle]
   Genes: C5DIF8_LACTC

61. TAG lipase (1-16:0, 2-16:1, 3-18:0), lipid particle (No2)
   0.00015579 prot_C5DJP9 [cytoplasm] + pmet_r_3266 [lipid particle] → H+ [lipid particle] + stearate [lipid particle] + diglyceride (1-16:0, 2-16:1) [lipid particle]
   Genes: C5DJP9_LACTC

62. TAG lipase (1-16:0, 2-16:1, 3-18:0), lipid particle (No3)
   0.00015579 prot_C5DDA2 [cytoplasm] + pmet_r_3266 [lipid particle] → H+ [lipid particle] + stearate [lipid particle] + diglyceride (1-16:0, 2-16:1) [lipid particle]
   Genes: C5DDA2_LACTC

63. TAG lipase (1-16:0, 2-16:1, 3-18:1), lipid particle (arm)
   triglyceride (1-16:0, 2-16:1, 3-18:1) + H2O → pmet_r_3267  (lipid particle)
   Genes: C5DIF8_LACTC or C5DJP9_LACTC or C5DDA2_LACTC

64. TAG lipase (1-16:0, 2-16:1, 3-18:1), lipid particle (No1)
   0.00015579 prot_C5DIF8 [cytoplasm] + pmet_r_3267 [lipid particle] → H+ [lipid particle] + oleate [lipid particle] + diglyceride (1-16:0, 2-16:1) [lipid particle]
   Genes: C5DIF8_LACTC

65. TAG lipase (1-16:0, 2-16:1, 3-18:1), lipid particle (No2)
   0.00015579 prot_C5DJP9 [cytoplasm] + pmet_r_3267 [lipid particle] → H+ [lipid particle] + oleate [lipid particle] + diglyceride (1-16:0, 2-16:1) [lipid particle]
   Genes: C5DJP9_LACTC

66. TAG lipase (1-16:0, 2-16:1, 3-18:1), lipid particle (No3)
   0.00015579 prot_C5DDA2 [cytoplasm] + pmet_r_3267 [lipid particle] → H+ [lipid particle] + oleate [lipid particle] + diglyceride (1-16:0, 2-16:1) [lipid particle]
   Genes: C5DDA2_LACTC

67. TAG lipase (1-16:1, 2-16:1, 3-16:0), lipid particle (arm)
   triglyceride (1-16:1, 2-16:1, 3-16:0) + H2O → pmet_r_3268  (lipid particle)
   Genes: C5DIF8_LACTC or C5DJP9_LACTC or C5DDA2_LACTC

68. TAG lipase (1-16:1, 2-16:1, 3-16:0), lipid particle (No1)
   0.00015579 prot_C5DIF8 [cytoplasm] + pmet_r_3268 [lipid particle] → H+ [lipid particle] + palmitate [lipid particle] + diglyceride (1-16:1, 2-16:1) [lipid particle]
   Genes: C5DIF8_LACTC

69. TAG lipase (1-16:1, 2-16:1, 3-16:0), lipid particle (No2)
   0.00015579 prot_C5DJP9 [cytoplasm] + pmet_r_3268 [lipid particle] → H+ [lipid particle] + palmitate [lipid particle] + diglyceride (1-16:1, 2-16:1) [lipid particle]
   Genes: C5DJP9_LACTC

70. TAG lipase (1-16:1, 2-16:1, 3-16:0), lipid particle (No3)
   0.00015579 prot_C5DDA2 [cytoplasm] + pmet_r_3268 [lipid particle] → H+ [lipid particle] + palmitate [lipid particle] + diglyceride (1-16:1, 2-16:1) [lipid particle]
   Genes: C5DDA2_LACTC

71. TAG lipase (1-16:1, 2-16:1, 3-16:1), lipid particle (arm)
   triglyceride (1-16:1, 2-16:1, 3-16:1) + H2O → pmet_r_3269  (lipid particle)
   Genes: C5DIF8_LACTC or C5DJP9_LACTC or C5DDA2_LACTC

72. TAG lipase (1-16:1, 2-16:1, 3-16:1), lipid particle (No1)
   0.00015579 prot_C5DIF8 [cytoplasm] + pmet_r_3269 [lipid particle] → H+ [lipid particle] + palmitoleate [lipid particle] + diglyceride (1-16:1, 2-16:1) [lipid particle]
   Genes: C5DIF8_LACTC

73. TAG lipase (1-16:1, 2-16:1, 3-16:1), lipid particle (No2)
   0.00015579 prot_C5DJP9 [cytoplasm] + pmet_r_3269 [lipid particle] → H+ [lipid particle] + palmitoleate [lipid particle] + diglyceride (1-16:1, 2-16:1) [lipid particle]
   Genes: C5DJP9_LACTC

74. TAG lipase (1-16:1, 2-16:1, 3-16:1), lipid particle (No3)
   0.00015579 prot_C5DDA2 [cytoplasm] + pmet_r_3269 [lipid particle] → H+ [lipid particle] + palmitoleate [lipid particle] + diglyceride (1-16:1, 2-16:1) [lipid particle]
   Genes: C5DDA2_LACTC

75. TAG lipase (1-16:1, 2-16:1, 3-18:0), lipid particle (arm)
   triglyceride (1-16:1, 2-16:1, 3-18:0) + H2O → pmet_r_3270  (lipid particle)
   Genes: C5DIF8_LACTC or C5DJP9_LACTC or C5DDA2_LACTC

76. TAG lipase (1-16:1, 2-16:1, 3-18:0), lipid particle (No1)
   0.00015579 prot_C5DIF8 [cytoplasm] + pmet_r_3270 [lipid particle] → H+ [lipid particle] + stearate [lipid particle] + diglyceride (1-16:1, 2-16:1) [lipid particle]
   Genes: C5DIF8_LACTC

77. TAG lipase (1-16:1, 2-16:1, 3-18:0), lipid particle (No2)
   0.00015579 prot_C5DJP9 [cytoplasm] + pmet_r_3270 [lipid particle] → H+ [lipid particle] + stearate [lipid particle] + diglyceride (1-16:1, 2-16:1) [lipid particle]
   Genes: C5DJP9_LACTC

78. TAG lipase (1-16:1, 2-16:1, 3-18:0), lipid particle (No3)
   0.00015579 prot_C5DDA2 [cytoplasm] + pmet_r_3270 [lipid particle] → H+ [lipid particle] + stearate [lipid particle] + diglyceride (1-16:1, 2-16:1) [lipid particle]
   Genes: C5DDA2_LACTC

79. TAG lipase (1-16:1, 2-16:1, 3-18:1), lipid particle (arm)
   triglyceride (1-16:1, 2-16:1, 3-18:1) + H2O → pmet_r_3271  (lipid particle)
   Genes: C5DIF8_LACTC or C5DJP9_LACTC or C5DDA2_LACTC

80. TAG lipase (1-16:1, 2-16:1, 3-18:1), lipid particle (No1)
   0.00015579 prot_C5DIF8 [cytoplasm] + pmet_r_3271 [lipid particle] → H+ [lipid particle] + oleate [lipid particle] + diglyceride (1-16:1, 2-16:1) [lipid particle]
   Genes: C5DIF8_LACTC

81. TAG lipase (1-16:1, 2-16:1, 3-18:1), lipid particle (No2)
   0.00015579 prot_C5DJP9 [cytoplasm] + pmet_r_3271 [lipid particle] → H+ [lipid particle] + oleate [lipid particle] + diglyceride (1-16:1, 2-16:1) [lipid particle]
   Genes: C5DJP9_LACTC

82. TAG lipase (1-16:1, 2-16:1, 3-18:1), lipid particle (No3)
   0.00015579 prot_C5DDA2 [cytoplasm] + pmet_r_3271 [lipid particle] → H+ [lipid particle] + oleate [lipid particle] + diglyceride (1-16:1, 2-16:1) [lipid particle]
   Genes: C5DDA2_LACTC

83. TAG lipase (1-18:0, 2-16:1, 3-16:0), lipid particle (arm)
   triglyceride (1-18:0, 2-16:1, 3-16:0) + H2O → pmet_r_3272  (lipid particle)
   Genes: C5DIF8_LACTC or C5DJP9_LACTC or C5DDA2_LACTC

84. TAG lipase (1-18:0, 2-16:1, 3-16:0), lipid particle (No1)
   0.00015579 prot_C5DIF8 [cytoplasm] + pmet_r_3272 [lipid particle] → H+ [lipid particle] + palmitate [lipid particle] + diglyceride (1-18:0, 2-16:1) [lipid particle]
   Genes: C5DIF8_LACTC

85. TAG lipase (1-18:0, 2-16:1, 3-16:0), lipid particle (No2)
   0.00015579 prot_C5DJP9 [cytoplasm] + pmet_r_3272 [lipid particle] → H+ [lipid particle] + palmitate [lipid particle] + diglyceride (1-18:0, 2-16:1) [lipid particle]
   Genes: C5DJP9_LACTC

86. TAG lipase (1-18:0, 2-16:1, 3-16:0), lipid particle (No3)
   0.00015579 prot_C5DDA2 [cytoplasm] + pmet_r_3272 [lipid particle] → H+ [lipid particle] + palmitate [lipid particle] + diglyceride (1-18:0, 2-16:1) [lipid particle]
   Genes: C5DDA2_LACTC

87. TAG lipase (1-18:0, 2-16:1, 3-16:1), lipid particle (arm)
   triglyceride (1-18:0, 2-16:1, 3-16:1) + H2O → pmet_r_3273  (lipid particle)
   Genes: C5DIF8_LACTC or C5DJP9_LACTC or C5DDA2_LACTC

88. TAG lipase (1-18:0, 2-16:1, 3-16:1), lipid particle (No1)
   0.00015579 prot_C5DIF8 [cytoplasm] + pmet_r_3273 [lipid particle] → H+ [lipid particle] + palmitoleate [lipid particle] + diglyceride (1-18:0, 2-16:1) [lipid particle]
   Genes: C5DIF8_LACTC

89. TAG lipase (1-18:0, 2-16:1, 3-16:1), lipid particle (No2)
   0.00015579 prot_C5DJP9 [cytoplasm] + pmet_r_3273 [lipid particle] → H+ [lipid particle] + palmitoleate [lipid particle] + diglyceride (1-18:0, 2-16:1) [lipid particle]
   Genes: C5DJP9_LACTC

90. TAG lipase (1-18:0, 2-16:1, 3-16:1), lipid particle (No3)
   0.00015579 prot_C5DDA2 [cytoplasm] + pmet_r_3273 [lipid particle] → H+ [lipid particle] + palmitoleate [lipid particle] + diglyceride (1-18:0, 2-16:1) [lipid particle]
   Genes: C5DDA2_LACTC

91. TAG lipase (1-18:0, 2-16:1, 3-18:0), lipid particle (arm)
   triglyceride (1-18:0, 2-16:1, 3-18:0) + H2O → pmet_r_3274  (lipid particle)
   Genes: C5DIF8_LACTC or C5DJP9_LACTC or C5DDA2_LACTC

92. TAG lipase (1-18:0, 2-16:1, 3-18:0), lipid particle (No1)
   0.00015579 prot_C5DIF8 [cytoplasm] + pmet_r_3274 [lipid particle] → H+ [lipid particle] + stearate [lipid particle] + diglyceride (1-18:0, 2-16:1) [lipid particle]
   Genes: C5DIF8_LACTC

93. TAG lipase (1-18:0, 2-16:1, 3-18:0), lipid particle (No2)
   0.00015579 prot_C5DJP9 [cytoplasm] + pmet_r_3274 [lipid particle] → H+ [lipid particle] + stearate [lipid particle] + diglyceride (1-18:0, 2-16:1) [lipid particle]
   Genes: C5DJP9_LACTC

94. TAG lipase (1-18:0, 2-16:1, 3-18:0), lipid particle (No3)
   0.00015579 prot_C5DDA2 [cytoplasm] + pmet_r_3274 [lipid particle] → H+ [lipid particle] + stearate [lipid particle] + diglyceride (1-18:0, 2-16:1) [lipid particle]
   Genes: C5DDA2_LACTC

95. TAG lipase (1-18:0, 2-16:1, 3-18:1), lipid particle (arm)
   triglyceride (1-18:0, 2-16:1, 3-18:1) + H2O → pmet_r_3275  (lipid particle)
   Genes: C5DIF8_LACTC or C5DJP9_LACTC or C5DDA2_LACTC

96. TAG lipase (1-18:0, 2-16:1, 3-18:1), lipid particle (No1)
   0.00015579 prot_C5DIF8 [cytoplasm] + pmet_r_3275 [lipid particle] → H+ [lipid particle] + oleate [lipid particle] + diglyceride (1-18:0, 2-16:1) [lipid particle]
   Genes: C5DIF8_LACTC

97. TAG lipase (1-18:0, 2-16:1, 3-18:1), lipid particle (No2)
   0.00015579 prot_C5DJP9 [cytoplasm] + pmet_r_3275 [lipid particle] → H+ [lipid particle] + oleate [lipid particle] + diglyceride (1-18:0, 2-16:1) [lipid particle]
   Genes: C5DJP9_LACTC

98. TAG lipase (1-18:0, 2-16:1, 3-18:1), lipid particle (No3)
   0.00015579 prot_C5DDA2 [cytoplasm] + pmet_r_3275 [lipid particle] → H+ [lipid particle] + oleate [lipid particle] + diglyceride (1-18:0, 2-16:1) [lipid particle]
   Genes: C5DDA2_LACTC

99. TAG lipase (1-18:1, 2-16:1, 3-16:0), lipid particle (arm)
   triglyceride (1-18:1, 2-16:1, 3-16:0) + H2O → pmet_r_3276  (lipid particle)
   Genes: C5DIF8_LACTC or C5DJP9_LACTC or C5DDA2_LACTC

100. TAG lipase (1-18:1, 2-16:1, 3-16:0), lipid particle (No1)
   0.00015579 prot_C5DIF8 [cytoplasm] + pmet_r_3276 [lipid particle] → H+ [lipid particle] + palmitate [lipid particle] + diglyceride (1-18:1, 2-16:1) [lipid particle]
   Genes: C5DIF8_LACTC

101. TAG lipase (1-18:1, 2-16:1, 3-16:0), lipid particle (No2)
   0.00015579 prot_C5DJP9 [cytoplasm] + pmet_r_3276 [lipid particle] → H+ [lipid particle] + palmitate [lipid particle] + diglyceride (1-18:1, 2-16:1) [lipid particle]
   Genes: C5DJP9_LACTC

102. TAG lipase (1-18:1, 2-16:1, 3-16:0), lipid particle (No3)
   0.00015579 prot_C5DDA2 [cytoplasm] + pmet_r_3276 [lipid particle] → H+ [lipid particle] + palmitate [lipid particle] + diglyceride (1-18:1, 2-16:1) [lipid particle]
   Genes: C5DDA2_LACTC

103. TAG lipase (1-18:1, 2-16:1, 3-16:1), lipid particle (arm)
   triglyceride (1-18:1, 2-16:1, 3-16:1) + H2O → pmet_r_3277  (lipid particle)
   Genes: C5DIF8_LACTC or C5DJP9_LACTC or C5DDA2_LACTC

104. TAG lipase (1-18:1, 2-16:1, 3-16:1), lipid particle (No1)
   0.00015579 prot_C5DIF8 [cytoplasm] + pmet_r_3277 [lipid particle] → H+ [lipid particle] + palmitoleate [lipid particle] + diglyceride (1-18:1, 2-16:1) [lipid particle]
   Genes: C5DIF8_LACTC

105. TAG lipase (1-18:1, 2-16:1, 3-16:1), lipid particle (No2)
   0.00015579 prot_C5DJP9 [cytoplasm] + pmet_r_3277 [lipid particle] → H+ [lipid particle] + palmitoleate [lipid particle] + diglyceride (1-18:1, 2-16:1) [lipid particle]
   Genes: C5DJP9_LACTC

106. TAG lipase (1-18:1, 2-16:1, 3-16:1), lipid particle (No3)
   0.00015579 prot_C5DDA2 [cytoplasm] + pmet_r_3277 [lipid particle] → H+ [lipid particle] + palmitoleate [lipid particle] + diglyceride (1-18:1, 2-16:1) [lipid particle]
   Genes: C5DDA2_LACTC

107. TAG lipase (1-18:1, 2-16:1, 3-18:0), lipid particle (arm)
   triglyceride (1-18:1, 2-16:1, 3-18:0) + H2O → pmet_r_3278  (lipid particle)
   Genes: C5DIF8_LACTC or C5DJP9_LACTC or C5DDA2_LACTC

108. TAG lipase (1-18:1, 2-16:1, 3-18:0), lipid particle (No1)
   0.00015579 prot_C5DIF8 [cytoplasm] + pmet_r_3278 [lipid particle] → H+ [lipid particle] + stearate [lipid particle] + diglyceride (1-18:1, 2-16:1) [lipid particle]
   Genes: C5DIF8_LACTC

109. TAG lipase (1-18:1, 2-16:1, 3-18:0), lipid particle (No2)
   0.00015579 prot_C5DJP9 [cytoplasm] + pmet_r_3278 [lipid particle] → H+ [lipid particle] + stearate [lipid particle] + diglyceride (1-18:1, 2-16:1) [lipid particle]
   Genes: C5DJP9_LACTC

110. TAG lipase (1-18:1, 2-16:1, 3-18:0), lipid particle (No3)
   0.00015579 prot_C5DDA2 [cytoplasm] + pmet_r_3278 [lipid particle] → H+ [lipid particle] + stearate [lipid particle] + diglyceride (1-18:1, 2-16:1) [lipid particle]
   Genes: C5DDA2_LACTC

111. TAG lipase (1-18:1, 2-16:1, 3-18:1), lipid particle (arm)
   triglyceride (1-18:1, 2-16:1, 3-18:1) + H2O → pmet_r_3279  (lipid particle)
   Genes: C5DIF8_LACTC or C5DJP9_LACTC or C5DDA2_LACTC

112. TAG lipase (1-18:1, 2-16:1, 3-18:1), lipid particle (No1)
   0.00015579 prot_C5DIF8 [cytoplasm] + pmet_r_3279 [lipid particle] → H+ [lipid particle] + oleate [lipid particle] + diglyceride (1-18:1, 2-16:1) [lipid particle]
   Genes: C5DIF8_LACTC

113. TAG lipase (1-18:1, 2-16:1, 3-18:1), lipid particle (No2)
   0.00015579 prot_C5DJP9 [cytoplasm] + pmet_r_3279 [lipid particle] → H+ [lipid particle] + oleate [lipid particle] + diglyceride (1-18:1, 2-16:1) [lipid particle]
   Genes: C5DJP9_LACTC

114. TAG lipase (1-18:1, 2-16:1, 3-18:1), lipid particle (No3)
   0.00015579 prot_C5DDA2 [cytoplasm] + pmet_r_3279 [lipid particle] → H+ [lipid particle] + oleate [lipid particle] + diglyceride (1-18:1, 2-16:1) [lipid particle]
   Genes: C5DDA2_LACTC

115. TAG lipase (1-16:0, 2-18:1, 3-16:0), lipid particle (arm)
   triglyceride (1-16:0, 2-18:1, 3-16:0) + H2O → pmet_r_3280  (lipid particle)
   Genes: C5DIF8_LACTC or C5DJP9_LACTC or C5DDA2_LACTC

116. TAG lipase (1-16:0, 2-18:1, 3-16:0), lipid particle (No1)
   0.00015579 prot_C5DIF8 [cytoplasm] + pmet_r_3280 [lipid particle] → H+ [lipid particle] + palmitate [lipid particle] + diglyceride (1-16:0, 2-18:1) [lipid particle]
   Genes: C5DIF8_LACTC

117. TAG lipase (1-16:0, 2-18:1, 3-16:0), lipid particle (No2)
   0.00015579 prot_C5DJP9 [cytoplasm] + pmet_r_3280 [lipid particle] → H+ [lipid particle] + palmitate [lipid particle] + diglyceride (1-16:0, 2-18:1) [lipid particle]
   Genes: C5DJP9_LACTC

118. TAG lipase (1-16:0, 2-18:1, 3-16:0), lipid particle (No3)
   0.00015579 prot_C5DDA2 [cytoplasm] + pmet_r_3280 [lipid particle] → H+ [lipid particle] + palmitate [lipid particle] + diglyceride (1-16:0, 2-18:1) [lipid particle]
   Genes: C5DDA2_LACTC

119. TAG lipase (1-16:0, 2-18:1, 3-16:1), lipid particle (arm)
   triglyceride (1-16:0, 2-18:1, 3-16:1) + H2O → pmet_r_3281  (lipid particle)
   Genes: C5DIF8_LACTC or C5DJP9_LACTC or C5DDA2_LACTC

120. TAG lipase (1-16:0, 2-18:1, 3-16:1), lipid particle (No1)
   0.00015579 prot_C5DIF8 [cytoplasm] + pmet_r_3281 [lipid particle] → H+ [lipid particle] + palmitoleate [lipid particle] + diglyceride (1-16:0, 2-18:1) [lipid particle]
   Genes: C5DIF8_LACTC